Organism: Elaeis guineensis
Source: MapMan bin assignment (PLAZA 5.0)

Genes assigned to this bin (2):
- p5.00_sc00001_p0613
- p5.00_sc00058_p0104

MapMan bin: Protein homeostasis > ubiquitin-proteasome system > membrane-associated protein degradation > ER-associated protein degradation (ERAD) > HRD1 E3 ubiquitin ligase complex > adaptor protein component HRD3
Identifier: 19.2.4.2.1.3
Parent bin: Protein homeostasis > ubiquitin-proteasome system > membrane-associated protein degradation > ER-associated protein degradation (ERAD) > HRD1 E3 ubiquitin ligase complex
